EMBL GEMs Salinispora tropica CNB 440: Vitamins and Cofactor Biosynthesis
Organism: Salinispora tropica CNB 440
10 reactions and 9 genes.
The model file names no subsystems; reactions are grouped by the subsystem or pathway that their identifiers have in BiGG, VMH, KEGG or MetaCyc, so a group may be only a fragment of its pathway.

1. Acyl Carrier Protein Synthase (ACPS), EC 3.6.1.-
   CoA + H2O → 2 H+ + Pantetheine 4'-phosphate + Adenosine 3',5'-bisphosphate  (cytosol)
   Genes: WP_012015509.1

2. Futalosine synthase (FUTS)
   Chorismate + H+ + IMP + Phosphoenolpyruvate → CO2 + 2 Phosphate + Pyruvate + Futalosine  (cytosol)
   Genes: WP_026275178.1

3. Futalosine hydrolase (FUTH), EC 3.2.2.26
   H2O + Futalosine → Hypoxanthine + De-hypoxanthine futalosine  (cytosol)

4. Dehypoxanthinylfutalosine cyclase (DHXFUTC)
   2 S-Adenosyl-L-methionine + 2 Flavodoxin reduced + De-hypoxanthine futalosine → 2 5'-Deoxyadenosine + 2 Flavodoxin semi oxidized + 2 L-Methionine + Cyclic de-hypoxanthine futalosine  (cytosol)
   Genes: WP_012015283.1 or WP_018833283.1

5. 1,4-dihydroxy-6-naphthoate synthase (DHNAS)
   Cyclic de-hypoxanthine futalosine → 1,4-Dihydroxy-2-naphthoate + D-Glyceraldehyde  (cytosol)
   Genes: WP_026275347.1

6. Hydroxymethylpyrimidine kinase (CTP) (HMPK2)
   4-Amino-5-hydroxymethyl-2-methylpyrimidine + CTP → 4-Amino-2-methyl-5-phosphomethylpyrimidine + CDP + H+  (cytosol)
   Genes: WP_012015089.1

7. Hydroxymethylpyrimidine kinase (UTP) (HMPK3)
   4-Amino-5-hydroxymethyl-2-methylpyrimidine + UTP → 4-Amino-2-methyl-5-phosphomethylpyrimidine + H+ + UDP  (cytosol)
   Genes: WP_012015089.1

8. Hydroxymethylpyrimidine kinase (GTP) (HMPK4)
   4-Amino-5-hydroxymethyl-2-methylpyrimidine + GTP → 4-Amino-2-methyl-5-phosphomethylpyrimidine + GDP + H+  (cytosol)
   Genes: WP_012015089.1

9. 2C-methyl-D-erythritol 2,4 cyclodiphosphate dehydratase (MECDPDH4)
   2-C-methyl-D-erythritol 2,4-cyclodiphosphate + H+ + Ferredoxin (reduced form 4:2) → 1-hydroxy-2-methyl-2-(E)-butenyl 4-diphosphate + H2O + Ferredoxin (oxidized form 4:2)  (cytosol)
   Genes: WP_011905251.1

10. Phosphopantothenate-cysteine ligase (PPNCL), EC 6.3.2.5
   D-4'-Phosphopantothenate + CTP + L-Cysteine → N-((R)-4-Phosphopantothenoyl)-L-cysteine + CDP + H+ + Phosphate  (cytosol)
   Genes: WP_011905755.1 or WP_012013805.1

Genes: WP_012015509.1, WP_026275347.1, WP_012015283.1, WP_018833283.1, WP_026275178.1, WP_012015089.1, WP_011905251.1, WP_011905755.1, WP_012013805.1